Protein modification > lipidation > glycophosphatidylinositol (GPI) anchor addition > GPI transamidase complex
Glycine max, MapMan bin assignment (PLAZA 5.0)

Identifier: 18.3.4.2
Parent bin: Protein modification > lipidation > glycophosphatidylinositol (GPI) anchor addition
Child terms with annotated genes: Protein modification > lipidation > glycophosphatidylinositol (GPI) anchor addition > GPI transamidase complex > component PIG-K (3); Protein modification > lipidation > glycophosphatidylinositol (GPI) anchor addition > GPI transamidase complex > component PIG-S (2); Protein modification > lipidation > glycophosphatidylinositol (GPI) anchor addition > GPI transamidase complex > component PIG-T (9); Protein modification > lipidation > glycophosphatidylinositol (GPI) anchor addition > GPI transamidase complex > component PIG-U (2); Protein modification > lipidation > glycophosphatidylinositol (GPI) anchor addition > GPI transamidase complex > component GAA1 (2)

Protein modification > lipidation > glycophosphatidylinositol (GPI) anchor addition > GPI transamidase complex > component PIG-K (3):
LOC100805764, LOC100794836, LOC100806144

Protein modification > lipidation > glycophosphatidylinositol (GPI) anchor addition > GPI transamidase complex > component PIG-S (2):
- LOC100806440 (GPI transamidase component PIG-S)
- LOC100818480 (GPI transamidase component PIG-S)

Protein modification > lipidation > glycophosphatidylinositol (GPI) anchor addition > GPI transamidase complex > component PIG-T (9):
- Glyma.13G368132
- Glyma.13G196100
- Glyma.13G258850
- Glyma.13G182400
- LOC100813959 (GPI transamidase component PIG-T)
- Glyma.13G059866
- Glyma.13G258901
- LOC112997672 (uncharacterized LOC112997672)
- LOC100794356 (GPI transamidase component PIG-T)

Protein modification > lipidation > glycophosphatidylinositol (GPI) anchor addition > GPI transamidase complex > component PIG-U (2):
LOC100777192 LOC100794102

Protein modification > lipidation > glycophosphatidylinositol (GPI) anchor addition > GPI transamidase complex > component GAA1 (2):
LOC100775816, LOC100791836
